Activation of pre-replication complex

Organism: Helianthus annuus
Source: Plant Reactome R-HAN-9645850

Inferred computationally, by protein orthology, from the curated rice pathway; names of forms and residue numbers follow that pathway's proteins.

Parent pathway: G1/S transition

Steps in order:

1. Association of TOPBP1 with CDC45
Reaction: Homologues of CDC45 + TOPBP1 -> TOPBP1:CDC45
Location: nucleoplasm
Where:
  Homologues of CDC45 = any of LOC110908892, LOC110884591
  TOPBP1 = any of Homologues of TOPBP1, LOC110915694
  Homologues of TOPBP1 = any of LOC110909930, LOC110864584
  TOPBP1:CDC45 = complex of Homologues of CDC45, TOPBP1
Followed by: step 2

2. Recruitment of CDC45
Reaction: MCM10:active pre-RC + TOPBP1:CDC45 [nucleoplasm] -> MCM10:active pre-RC:CDC45:TOPBP1 [nucleoplasm]
Where:
  MCM10:active pre-RC = complex of MCM2-7, origin of replication, LOC110885578, ORC1-6
  MCM2-7 = complex of LOC110865207, LOC110937382, Homologues of MCM4, LOC110940578, LOC110867743, LOC110864615
  Homologues of MCM4 = any of LOC110897923, LOC110928430
  ORC1-6 = complex of LOC110868531, LOC110936133, LOC110912688, LOC110923000, LOC110937625, Homologues of ORC6
  Homologues of ORC6 = any of LOC110871821, LOC110894347
  MCM10:active pre-RC:CDC45:TOPBP1 = complex of TOPBP1:CDC45, MCM10:active pre-RC

3. Binding of DNA polymerase epsilon at origin
Reaction: origin of replication + POLE -> POLE:origin complex
Location: nucleoplasm
Positive regulators: MCM10:active pre-RC:CDC45:TOPBP1:RPA-BC
Where:
  POLE = complex of POLE1, Homologues of POLE2
  POLE1 = any of HanXRQr2_Chr09g0375531, HanXRQr2_Chr09g0375511
  Homologues of POLE2 = any of HanXRQr2_Chr11g0501081, HanXRQr2_Chr06g0274581
  POLE:origin complex = complex of POLE, origin of replication
  MCM10:active pre-RC:CDC45:TOPBP1:RPA-BC = complex of MCM10:active pre-RC:CDC45:TOPBP1, RPA-B, RPA-C
  RPA-B = complex of Homologues of RPA1B, Homologues of RPA2A, Ghost homologue of RPA3
  Homologues of RPA1B = any of LOC110919128, LOC110914951
  Homologues of RPA2A = any of LOC110943171, LOC110876388, LOC110894567
  RPA-C = complex of Ghost homologue of RPA3, Ghost homologue of RPA1C, Ghost homologue of RPA2C
Followed by: step 4

4. Binding of DNA polymerase alpha:primase at origin
Reaction: DNA polymerase alpha:primase + POLE:origin complex -> DNA polymerase alpha:primase:POLE:origin complex
Location: nucleoplasm
Where:
  DNA polymerase alpha:primase = complex of LOC110903948, LOC110865175, Homologues of POLA3, Ghost homologue of POLA4
  Homologues of POLA3 = any of LOC110893929, LOC110893725
  DNA polymerase alpha:primase:POLE:origin complex = complex of LOC110903948, LOC110865175, Homologues of POLA3, Ghost homologue of POLA4, HanXRQr2_Chr09g0375531, HanXRQr2_Chr09g0375511, Ghost homologue of POLE2, Homologues of POLE2, origin of replication
Leads on, in another pathway, to: Synthesis of 6-10 nucelotide RNA primer at origin (in DNA replication Initiation)

5. Displacement of CDC6 from pre-replication complex
Reaction: Pre-RC -> Origin:ORC:MCM2-7 + Homologues of CDC6
Location: nucleoplasm
Where:
  Pre-RC = complex of 2 MCM2-7, ORC1-6, Homologues of CDC6
  Homologues of CDC6 = any of LOC110873292, LOC110922897
  Origin:ORC:MCM2-7 = complex of 2 MCM2-7, Origin of replication:ORC1-6
  Origin of replication:ORC1-6 = complex of ORC1-6, origin of replication
Followed by: step 6

6. Association of MCM10 with pre-replication complex
Reaction: Origin:ORC:MCM2-7 [nucleoplasm] + LOC110885578 [nucleoplasm] -> MCM10:active pre-RC

Participating genes (35): HanXRQr2_Chr06g0274581, HanXRQr2_Chr09g0375511, HanXRQr2_Chr09g0375531, HanXRQr2_Chr11g0501081, LOC110864584, LOC110864615, LOC110865175, LOC110865207, LOC110867743, LOC110868531, LOC110871821, LOC110873292, LOC110876388, LOC110884591, LOC110885578, LOC110893725, LOC110893929, LOC110894347, LOC110894567, LOC110897923, LOC110903948, LOC110908892, LOC110909930, LOC110912688, LOC110914951, LOC110915694, LOC110919128, LOC110922897, LOC110923000, LOC110928430, LOC110936133, LOC110937382, LOC110937625, LOC110940578, LOC110943171